One subsystem of AGORA2 Coprococcus comes ERR1022354, a genome-scale metabolic model of Coprococcus comes ERR1022354, version 2.01: 178 reactions and 23 genes (part 1 of 2).

1. 14-methyl-hexa-decanoyl-ACP[acyl-carrier-protein] transferase, EC 2.3.1.180
   14-methyl-hexa-decanoyl-ACP + CoA <-> acyl carrier protein + fa12coa,Anteiso-C17:0 CoA Anteisoheptadecanoyl-CoA  (cytosol)
   Genes: ERR1022354.contigs.RAST.CDS.714

2. 2-methylbutanoyl-CoA[acyl-carrier-protein] transferase, EC 2.3.1.180
   2-methylbutanoyl-CoA(4-) + acyl carrier protein <-> 2-methylbutanoyl-ACP,2-methylbutyryl-ACP + CoA  (cytosol)
   Genes: ERR1022354.contigs.RAST.CDS.714

3. 12-methyl-tetra-decanoyl-ACP[acyl-carrier-protein] transferase, EC 2.3.1.180
   12-methyl-tetra-decanoyl-ACP + CoA <-> acyl carrier protein + fa4coa,Anteiso-C15:0 CoA Anteisopentadecanoyl-CoA  (cytosol)
   Genes: ERR1022354.contigs.RAST.CDS.714

4. 2-methylpropionyl-CoA[acyl-carrier-protein] transferase, EC 2.3.1.180
   acyl carrier protein + isobutyryl-CoA(4-) <-> 2-methylpropionyl-ACP,isobutyryl-ACP + CoA  (cytosol)
   Genes: ERR1022354.contigs.RAST.CDS.714

5. 14-methyl-pentadecanoyl-ACP[acyl-carrier-protein] transferase, EC 2.3.1.180
   14-methyl-pentadecanoyl-ACP + CoA <-> acyl carrier protein + fa6coa,Iso-C16:0 CoA Isohexadecanoyl-CoA  (cytosol)
   Genes: ERR1022354.contigs.RAST.CDS.714

6. 15-methyl-hexa-decanoyl-ACP[acyl-carrier-protein] transferase, EC 2.3.1.180
   15-methyl-hexa-decanoyl-ACP + CoA <-> acyl carrier protein + fa11coa, Iso-C17:0 CoA Isoheptadecanoyl-CoA  (cytosol)
   Genes: ERR1022354.contigs.RAST.CDS.714

7. 13-methyl-tetra-decanoyl-ACP[acyl-carrier-protein] transferase, EC 2.3.1.180
   13-methyl-tetra-decanoyl-ACP + CoA <-> acyl carrier protein + fa3coa,Iso-C15:0 CoA Isopentadecanoyl-CoA  (cytosol)
   Genes: ERR1022354.contigs.RAST.CDS.714

8. 12-methyl-tridecanoyl-ACP[acyl-carrier-protein] transferase, EC 2.3.1.180
   12-methyl-tridecanoyl-ACP + CoA <-> acyl carrier protein + fa1coa,Iso-C14:0 CoA Isotetradecanoyl-CoA  (cytosol)
   Genes: ERR1022354.contigs.RAST.CDS.714

9. 3-methylbutanoyl-CoA[acyl-carrier-protein] transferase, EC 2.3.1.180
   acyl carrier protein + Isovaleryl-CoA <-> 3-methylbutanoyl-ACP,isovaleryl-ACP + CoA  (cytosol)
   Genes: ERR1022354.contigs.RAST.CDS.714

10. hexadecanoyl-ACP[acyl-carrier-protein] transferase, EC 2.3.1.180
   CoA + Palmitoyl-ACP (n-C16:0ACP) <-> acyl carrier protein + Palmitoyl-CoA (n-C16:0CoA)  (cytosol)
   Genes: ERR1022354.contigs.RAST.CDS.714

11. stearyl-ACP[acyl-carrier-protein] transferase, EC 2.3.1.180
   CoA + Octadecanoyl-ACP (n-C18:0ACP) <-> acyl carrier protein + Stearoyl-CoA (n-C18:0CoA)  (cytosol)
   Genes: ERR1022354.contigs.RAST.CDS.714

12. tetradecanoyl-ACP[acyl-carrier-protein] transferase, EC 2.3.1.180
   CoA + Myristoyl-ACP (n-C14:0ACP) <-> acyl carrier protein + Tetradecanoyl-CoA (n-C14:0CoA)  (cytosol)
   Genes: ERR1022354.contigs.RAST.CDS.714

13. myristoyl-1-acylglycerol-3-phosphate O-acyltransferase, EC 2.3.1.51
   1-tetradecanoyl-sn-glycerol 3-phosphate + Tetradecanoyl-CoA (n-C14:0CoA) -> CoA + 1,2-ditetradecanoyl-sn-glycerol 3-phosphate  (cytosol)
   Genes: ERR1022354.contigs.RAST.CDS.1129 or ERR1022354.contigs.RAST.CDS.1258

14. CDP-diacylglycerol synthetase (n-C14:0), EC 2.7.7.41
   CTP + H+ + 1,2-ditetradecanoyl-sn-glycerol 3-phosphate -> CDP-1,2-ditetradecanoylglycerol + Diphosphate  (cytosol)
   Genes: ERR1022354.contigs.RAST.CDS.2325

15. Phosphatidylglycerol synthase (n-C14:0), EC 2.7.8.5
   CDP-1,2-ditetradecanoylglycerol + Glycerol 3-phosphate -> CMP + H+ + Phosphatidylglycerophosphate (ditetradecanoyl, n-C14:0)  (cytosol)
   Genes: ERR1022354.contigs.RAST.CDS.3122 or ERR1022354.contigs.RAST.CDS.367 or ERR1022354.contigs.RAST.CDS.197

16. phosphatidylglycerol phosphate phosphatase (n-C14:0), EC 3.1.3.27
   H2O + Phosphatidylglycerophosphate (ditetradecanoyl, n-C14:0) -> Phosphatidylglycerol (ditetradecanoyl, n-C14:0) + phosphate  (cytosol)
   Genes: ERR1022354.contigs.RAST.CDS.2177

17. myristoyl-cardiolipin synthase, EC 2.7.8.-
   2 Phosphatidylglycerol (ditetradecanoyl, n-C14:0) <-> cardiolipin (tetratetradecanoyl, n-C14:0) + Glycerol  (cytosol)
   Genes: ERR1022354.contigs.RAST.CDS.26 or ERR1022354.contigs.RAST.CDS.1369 or ERR1022354.contigs.RAST.CDS.3359 or ERR1022354.contigs.RAST.CDS.368

18. palmitoyl-cardiolipin synthase, EC 2.7.8.-
   2 Phosphatidylglycerol (dihexadecanoyl, n-C16:0) <-> cardiolipin (tetrahexadecanoyl, n-C16:0) + Glycerol  (cytosol)
   Genes: ERR1022354.contigs.RAST.CDS.3359 or ERR1022354.contigs.RAST.CDS.368 or ERR1022354.contigs.RAST.CDS.1369 or ERR1022354.contigs.RAST.CDS.26

19. stearoyl-cardiolipin synthase, EC 2.7.8.-
   2 Phosphatidylglycerol (dioctadecanoyl, n-C18:0) <-> cardiolipin (tetraoctadecanoyl, n-C18:0) + Glycerol  (cytosol)
   Genes: ERR1022354.contigs.RAST.CDS.26 or ERR1022354.contigs.RAST.CDS.3359 or ERR1022354.contigs.RAST.CDS.368 or ERR1022354.contigs.RAST.CDS.1369

20. anteisopentadecanoyl-cardiolipin synthase, EC 2.7.8.-
   2 Phosphatidylglycerol (12-methyl-tetradecanoyl, anteiso-C15) <-> cardiolipin (12-methyl-tetradecanoyl, anteiso-C15) + Glycerol  (cytosol)
   Genes: ERR1022354.contigs.RAST.CDS.3359 or ERR1022354.contigs.RAST.CDS.368 or ERR1022354.contigs.RAST.CDS.1369 or ERR1022354.contigs.RAST.CDS.26

21. anteisoheptadecanoyl-cardiolipin synthase, EC 2.7.8.-
   2 Phosphatidylglycerol (14-methyl-hexadecanoyl, anteiso-C17) <-> cardiolipin (14-methyl-hexadecanoyl, anteiso-C17) + Glycerol  (cytosol)
   Genes: ERR1022354.contigs.RAST.CDS.368 or ERR1022354.contigs.RAST.CDS.3359 or ERR1022354.contigs.RAST.CDS.1369 or ERR1022354.contigs.RAST.CDS.26

22. isotetradecanoyl-cardiolipin synthase, EC 2.7.8.-
   2 Phosphatidylglycerol (12-methyltridecanoyl, iso-C14) <-> cardiolipin (12-methyl-tridecanoyl, iso-C14) + Glycerol  (cytosol)
   Genes: ERR1022354.contigs.RAST.CDS.26 or ERR1022354.contigs.RAST.CDS.1369 or ERR1022354.contigs.RAST.CDS.368 or ERR1022354.contigs.RAST.CDS.3359

23. isopentadecanoyl-cardiolipin synthase, EC 2.7.8.-
   2 Phosphatidylglycerol (13-methyltetradecanoyl, iso-C15) <-> cardiolipin (13-methyl-tetradecanoyl, iso-C15) + Glycerol  (cytosol)
   Genes: ERR1022354.contigs.RAST.CDS.26 or ERR1022354.contigs.RAST.CDS.1369 or ERR1022354.contigs.RAST.CDS.3359 or ERR1022354.contigs.RAST.CDS.368

24. isohexadecanoyl-cardiolipin synthase, EC 2.7.8.-
   2 Phosphatidylglycerol (14-methylpentadecanoyl, iso-C16) <-> cardiolipin (14-methyl-pentadecanoyl, iso-C16) + Glycerol  (cytosol)
   Genes: ERR1022354.contigs.RAST.CDS.26 or ERR1022354.contigs.RAST.CDS.1369 or ERR1022354.contigs.RAST.CDS.368 or ERR1022354.contigs.RAST.CDS.3359

25. isoheptadecanoyl-cardiolipin synthase, EC 2.7.8.-
   2 Phosphatidylglycerol (15-methyl-hexadecanoyl, iso-C17) <-> cardiolipin (15-methyl-hexadecanoyl, iso-C17) + Glycerol  (cytosol)
   Genes: ERR1022354.contigs.RAST.CDS.1369 or ERR1022354.contigs.RAST.CDS.368 or ERR1022354.contigs.RAST.CDS.3359 or ERR1022354.contigs.RAST.CDS.26

26. Glycerol dehydrogenase, EC 1.1.1.6
   Glycerol + NAD+ -> glycerone + H+ + NADH  (cytosol)
   Genes: ERR1022354.contigs.RAST.CDS.1199

27. Glycerol Kinase, EC 2.7.1.30
   ATP + Glycerol -> ADP + Glycerol 3-phosphate + H+  (cytosol)
   Genes: ERR1022354.contigs.RAST.CDS.345

28. glycerol-3-phosphate acyltransferase (C12:0), EC 2.3.1.15
   Dodecanoyl-ACP (n-C12:0ACP) + Glycerol 3-phosphate -> 1-acyl-sn-glycerol 3-phosphate(2-) + acyl carrier protein  (cytosol)
   Genes: ERR1022354.contigs.RAST.CDS.3304 and ERR1022354.contigs.RAST.CDS.485

29. 1-tetradecanoyl-sn-glycerol 3-phosphate O-acyltransferase (n-C12:0), EC 2.3.1.51
   1-acyl-sn-glycerol 3-phosphate(2-) + Dodecanoyl-ACP (n-C12:0ACP) -> acyl carrier protein + 1,2-didodecanoyl-sn-glycerol 3-phosphate  (cytosol)
   Genes: ERR1022354.contigs.RAST.CDS.1129 or ERR1022354.contigs.RAST.CDS.1258

30. CDP-diacylglycerol synthetase (n-C12:0), EC 2.7.7.41
   CTP + H+ + 1,2-didodecanoyl-sn-glycerol 3-phosphate -> CDP-1,2-didodecanoylglycerol + Diphosphate  (cytosol)
   Genes: ERR1022354.contigs.RAST.CDS.2325

31. Phosphatidylglycerol synthase (n-C12:0), EC 2.7.8.5
   CDP-1,2-didodecanoylglycerol + Glycerol 3-phosphate -> CMP + H+ + Phosphatidylglycerophosphate (didodecanoyl, n-C12:0)  (cytosol)
   Genes: ERR1022354.contigs.RAST.CDS.197 or ERR1022354.contigs.RAST.CDS.3122 or ERR1022354.contigs.RAST.CDS.367

32. phosphatidylglycerol phosphate phosphatase (n-C14:0), EC 3.1.3.27
   H2O + Phosphatidylglycerophosphate (didodecanoyl, n-C12:0) -> Phosphatidylglycerol (didodecanoyl, n-C12:0) + phosphate  (cytosol)
   Genes: ERR1022354.contigs.RAST.CDS.2177

33. Phosphatidylserine syntase (n-C12:0), EC 2.7.8.8
   CDP-1,2-didodecanoylglycerol + L-serine -> CMP + H+ + phosphatidylserine (didodecanoyl, n-C12:0)  (cytosol)
   Genes: ERR1022354.contigs.RAST.CDS.2640

34. Phosphatidylserine decarboxylase (n-C12:0), EC 4.1.1.65
   H+ + phosphatidylserine (didodecanoyl, n-C12:0) -> CO2 + phosphatidylethanolamine (didodecanoyl, n-C12:0)  (cytosol)
   Genes: ERR1022354.contigs.RAST.CDS.2639

35. Lysophospholipase L1 (2-acylglycerophosphotidate, n-C12:0), EC 3.1.1.5
   1-acyl-sn-glycerol 3-phosphate(2-) + H2O -> laurate + Glycerol 3-phosphate + H+  (cytosol)
   Genes: ERR1022354.contigs.RAST.CDS.605

36. glycerol-3-phosphate acyltransferase (C14:0), EC 2.3.1.15
   Glycerol 3-phosphate + Myristoyl-ACP (n-C14:0ACP) -> 1-tetradecanoyl-sn-glycerol 3-phosphate + acyl carrier protein  (cytosol)
   Genes: ERR1022354.contigs.RAST.CDS.485 and ERR1022354.contigs.RAST.CDS.3304

37. 1-tetradecanoyl-sn-glycerol 3-phosphate O-acyltransferase (n-C14:0), EC 2.3.1.51
   1-tetradecanoyl-sn-glycerol 3-phosphate + Myristoyl-ACP (n-C14:0ACP) -> acyl carrier protein + 1,2-ditetradecanoyl-sn-glycerol 3-phosphate  (cytosol)
   Genes: ERR1022354.contigs.RAST.CDS.1129 or ERR1022354.contigs.RAST.CDS.1258

38. Lysophospholipase L1 (2-acylglycerophosphotidate, n-C14:0), EC 3.1.1.5
   1-tetradecanoyl-sn-glycerol 3-phosphate + H2O -> Glycerol 3-phosphate + H+ + tetradecanoate (n-C14:0)  (cytosol)
   Genes: ERR1022354.contigs.RAST.CDS.605

39. glycerol-3-phosphate acyltransferase (C14:1), EC 2.3.1.15
   Glycerol 3-phosphate + cis-tetradec-7-enoyl-[acyl-carrier protein] (n-C14:1) -> 1-tetradec-7-enoyl-sn-glycerol 3-phosphate + acyl carrier protein  (cytosol)
   Genes: ERR1022354.contigs.RAST.CDS.3304 and ERR1022354.contigs.RAST.CDS.485

40. 1-tetradec-7-enoyl-sn-glycerol 3-phosphate O-acyltransferase (n-C14:1), EC 2.3.1.51
   1-tetradec-7-enoyl-sn-glycerol 3-phosphate + cis-tetradec-7-enoyl-[acyl-carrier protein] (n-C14:1) -> acyl carrier protein + 1,2-ditetradec-7-enoyl-sn-glycerol 3-phosphate  (cytosol)
   Genes: ERR1022354.contigs.RAST.CDS.1129 or ERR1022354.contigs.RAST.CDS.1258

41. CDP-diacylglycerol synthetase (n-C14:1), EC 2.7.7.41
   CTP + H+ + 1,2-ditetradec-7-enoyl-sn-glycerol 3-phosphate -> CDP-1,2-ditetradec-7-enoylglycerol + Diphosphate  (cytosol)
   Genes: ERR1022354.contigs.RAST.CDS.2325

42. Phosphatidylglycerol synthase (n-C14:1), EC 2.7.8.5
   CDP-1,2-ditetradec-7-enoylglycerol + Glycerol 3-phosphate -> CMP + H+ + Phosphatidylglycerophosphate (ditetradec-7-enoyl, n-C14:1)  (cytosol)
   Genes: ERR1022354.contigs.RAST.CDS.197 or ERR1022354.contigs.RAST.CDS.367 or ERR1022354.contigs.RAST.CDS.3122

43. phosphatidylglycerol phosphate phosphatase (n-C14:1), EC 3.1.3.27
   H2O + Phosphatidylglycerophosphate (ditetradec-7-enoyl, n-C14:1) -> Phosphatidylglycerol (ditetradec-7-enoyl, n-C14:1) + phosphate  (cytosol)
   Genes: ERR1022354.contigs.RAST.CDS.2177

44. Phosphatidylserine syntase (n-C14:1), EC 2.7.8.8
   CDP-1,2-ditetradec-7-enoylglycerol + L-serine -> CMP + H+ + phosphatidylserine (ditetradec-7-enoyl, n-C14:1)  (cytosol)
   Genes: ERR1022354.contigs.RAST.CDS.2640

45. Phosphatidylserine decarboxylase (n-C14:1), EC 4.1.1.65
   H+ + phosphatidylserine (ditetradec-7-enoyl, n-C14:1) -> CO2 + phosphatidylethanolamine (ditetradec-7-enoyl, n-C14:1)  (cytosol)
   Genes: ERR1022354.contigs.RAST.CDS.2639

46. Lysophospholipase L1 (2-acylglycerophosphotidate, n-C14:1), EC 3.1.1.5
   1-tetradec-7-enoyl-sn-glycerol 3-phosphate + H2O -> Glycerol 3-phosphate + H+ + tetradecenoate (n-C14:1)  (cytosol)
   Genes: ERR1022354.contigs.RAST.CDS.605

47. glycerol-3-phosphate acyltransferase (C16:0), EC 2.3.1.15
   Glycerol 3-phosphate + Palmitoyl-ACP (n-C16:0ACP) -> 1-hexadecanoyl-sn-glycerol 3-phosphate + acyl carrier protein  (cytosol)
   Genes: ERR1022354.contigs.RAST.CDS.485 and ERR1022354.contigs.RAST.CDS.3304

48. palmitoyl-1-acylglycerol-3-phosphate O-acyltransferase, EC 2.3.1.51
   1-hexadecanoyl-sn-glycerol 3-phosphate + Palmitoyl-CoA (n-C16:0CoA) -> CoA + 1,2-dihexadecanoyl-sn-glycerol 3-phosphate  (cytosol)
   Genes: ERR1022354.contigs.RAST.CDS.1258 or ERR1022354.contigs.RAST.CDS.1129

49. CDP-diacylglycerol synthetase (n-C16:0), EC 2.7.7.41
   CTP + H+ + 1,2-dihexadecanoyl-sn-glycerol 3-phosphate -> CDP-1,2-dihexadecanoylglycerol + Diphosphate  (cytosol)
   Genes: ERR1022354.contigs.RAST.CDS.2325

50. Phosphatidylglycerol synthase (n-C16:0), EC 2.7.8.5
   CDP-1,2-dihexadecanoylglycerol + Glycerol 3-phosphate -> CMP + H+ + Phosphatidylglycerophosphate (dihexadecanoyl, n-C16:0)  (cytosol)
   Genes: ERR1022354.contigs.RAST.CDS.3122 or ERR1022354.contigs.RAST.CDS.367 or ERR1022354.contigs.RAST.CDS.197

51. phosphatidylglycerol phosphate phosphatase (n-C16:0), EC 3.1.3.27
   H2O + Phosphatidylglycerophosphate (dihexadecanoyl, n-C16:0) -> Phosphatidylglycerol (dihexadecanoyl, n-C16:0) + phosphate  (cytosol)
   Genes: ERR1022354.contigs.RAST.CDS.2177

52. Phosphatidylserine syntase (n-C16:0), EC 2.7.8.8
   CDP-1,2-dihexadecanoylglycerol + L-serine -> CMP + H+ + phosphatidylserine (dihexadecanoyl, n-C16:0)  (cytosol)
   Genes: ERR1022354.contigs.RAST.CDS.2640

53. Phosphatidylserine decarboxylase (n-C16:0), EC 4.1.1.65
   H+ + phosphatidylserine (dihexadecanoyl, n-C16:0) -> CO2 + phosphatidylethanolamine (dihexadecanoyl, n-C16:0)  (cytosol)
   Genes: ERR1022354.contigs.RAST.CDS.2639

54. 1-hexadecanoyl-sn-glycerol 3-phosphate O-acyltransferase (n-C16:0), EC 2.3.1.51
   1-hexadecanoyl-sn-glycerol 3-phosphate + Palmitoyl-ACP (n-C16:0ACP) -> acyl carrier protein + 1,2-dihexadecanoyl-sn-glycerol 3-phosphate  (cytosol)
   Genes: ERR1022354.contigs.RAST.CDS.1129 or ERR1022354.contigs.RAST.CDS.1258

55. Lysophospholipase L1 (2-acylglycerophosphotidate, n-C16:0), EC 3.1.1.5
   1-hexadecanoyl-sn-glycerol 3-phosphate + H2O -> Glycerol 3-phosphate + H+ + Hexadecanoate (n-C16:0)  (cytosol)
   Genes: ERR1022354.contigs.RAST.CDS.605

56. glycerol-3-phosphate acyltransferase (C16:1), EC 2.3.1.15
   Glycerol 3-phosphate + cis-hexadec-9-enoyl-[acyl-carrier protein] (n-C16:1) -> 1-hexadec-9-enoyl-sn-glycerol 3-phosphate + acyl carrier protein  (cytosol)
   Genes: ERR1022354.contigs.RAST.CDS.3304 and ERR1022354.contigs.RAST.CDS.485

57. 1-hexadec-7-enoyl-sn-glycerol 3-phosphate O-acyltransferase (n-C16:1), EC 2.3.1.51
   1-hexadec-9-enoyl-sn-glycerol 3-phosphate + cis-hexadec-9-enoyl-[acyl-carrier protein] (n-C16:1) -> acyl carrier protein + 1,2-dihexadec-9-enoyl-sn-glycerol 3-phosphate  (cytosol)
   Genes: ERR1022354.contigs.RAST.CDS.1129 or ERR1022354.contigs.RAST.CDS.1258

58. CDP-diacylglycerol synthetase (n-C16:1), EC 2.7.7.41
   CTP + H+ + 1,2-dihexadec-9-enoyl-sn-glycerol 3-phosphate -> CDP-1,2-dihexadec-9-enoylglycerol + Diphosphate  (cytosol)
   Genes: ERR1022354.contigs.RAST.CDS.2325

59. Phosphatidylglycerol synthase (n-C16:1), EC 2.7.8.5
   CDP-1,2-dihexadec-9-enoylglycerol + Glycerol 3-phosphate -> CMP + H+ + Phosphatidylglycerophosphate (dihexadec-9-enoyl, n-C16:1)  (cytosol)
   Genes: ERR1022354.contigs.RAST.CDS.197 or ERR1022354.contigs.RAST.CDS.367 or ERR1022354.contigs.RAST.CDS.3122

60. phosphatidylglycerol phosphate phosphatase (n-C16:1), EC 3.1.3.27
   H2O + Phosphatidylglycerophosphate (dihexadec-9-enoyl, n-C16:1) -> Phosphatidylglycerol (dihexadec-9-enoyl, n-C16:1) + phosphate  (cytosol)
   Genes: ERR1022354.contigs.RAST.CDS.2177

61. Phosphatidylserine syntase (n-C16:1), EC 2.7.8.8
   CDP-1,2-dihexadec-9-enoylglycerol + L-serine -> CMP + H+ + phosphatidylserine (dihexadec-9-enoyl, n-C16:1)  (cytosol)
   Genes: ERR1022354.contigs.RAST.CDS.2640

62. Phosphatidylserine decarboxylase (n-C16:1), EC 4.1.1.65
   H+ + phosphatidylserine (dihexadec-9-enoyl, n-C16:1) -> CO2 + phosphatidylethanolamine (dihexadec-9enoyl, n-C16:1)  (cytosol)
   Genes: ERR1022354.contigs.RAST.CDS.2639

63. Lysophospholipase L1 (2-acylglycerophosphotidate, n-C16:1), EC 3.1.1.5
   1-hexadec-9-enoyl-sn-glycerol 3-phosphate + H2O -> Glycerol 3-phosphate + H+ + Hexadecenoate (n-C16:1)  (cytosol)
   Genes: ERR1022354.contigs.RAST.CDS.605

64. glycerol-3-phosphate acyltransferase (C18:0), EC 2.3.1.15
   Glycerol 3-phosphate + Octadecanoyl-ACP (n-C18:0ACP) -> 1-octadecanoyl-sn-glycerol 3-phosphate + acyl carrier protein  (cytosol)
   Genes: ERR1022354.contigs.RAST.CDS.485 and ERR1022354.contigs.RAST.CDS.3304

65. stearoyl-1-acylglycerol-3-phosphate O-acyltransferase, EC 2.3.1.51
   1-octadecanoyl-sn-glycerol 3-phosphate + Stearoyl-CoA (n-C18:0CoA) -> CoA + 1,2-dioctadecanoyl-sn-glycerol 3-phosphate  (cytosol)
   Genes: ERR1022354.contigs.RAST.CDS.1129 or ERR1022354.contigs.RAST.CDS.1258

66. CDP-diacylglycerol synthetase (n-C18:0), EC 2.7.7.41
   CTP + H+ + 1,2-dioctadecanoyl-sn-glycerol 3-phosphate -> CDP-1,2-dioctadecanoylglycerol + Diphosphate  (cytosol)
   Genes: ERR1022354.contigs.RAST.CDS.2325

67. Phosphatidylglycerol synthase (n-C18:0), EC 2.7.8.5
   CDP-1,2-dioctadecanoylglycerol + Glycerol 3-phosphate -> CMP + H+ + Phosphatidylglycerophosphate (dioctadecanoyl, n-C18:0)  (cytosol)
   Genes: ERR1022354.contigs.RAST.CDS.197 or ERR1022354.contigs.RAST.CDS.3122 or ERR1022354.contigs.RAST.CDS.367

68. phosphatidylglycerol phosphate phosphatase (n-C18:0), EC 3.1.3.27
   H2O + Phosphatidylglycerophosphate (dioctadecanoyl, n-C18:0) -> Phosphatidylglycerol (dioctadecanoyl, n-C18:0) + phosphate  (cytosol)
   Genes: ERR1022354.contigs.RAST.CDS.2177

69. Phosphatidylserine syntase (n-C18:0), EC 2.7.8.8
   CDP-1,2-dioctadecanoylglycerol + L-serine -> CMP + H+ + phosphatidylserine (dioctadecanoyl, n-C18:0)  (cytosol)
   Genes: ERR1022354.contigs.RAST.CDS.2640

70. Phosphatidylserine decarboxylase (n-C18:0), EC 4.1.1.65
   H+ + phosphatidylserine (dioctadecanoyl, n-C18:0) -> CO2 + phosphatidylethanolamine (dioctadecanoyl, n-C18:0)  (cytosol)
   Genes: ERR1022354.contigs.RAST.CDS.2639

71. 1-octadecanoyl-sn-glycerol 3-phosphate O-acyltransferase (n-C18:0), EC 2.3.1.51
   1-octadecanoyl-sn-glycerol 3-phosphate + Octadecanoyl-ACP (n-C18:0ACP) -> acyl carrier protein + 1,2-dioctadecanoyl-sn-glycerol 3-phosphate  (cytosol)
   Genes: ERR1022354.contigs.RAST.CDS.1129 or ERR1022354.contigs.RAST.CDS.1258

72. Lysophospholipase L1 (2-acylglycerophosphotidate, n-C18:0), EC 3.1.1.5
   1-octadecanoyl-sn-glycerol 3-phosphate + H2O -> Glycerol 3-phosphate + H+ + octadecanoate (n-C18:0)  (cytosol)
   Genes: ERR1022354.contigs.RAST.CDS.605

73. glycerol-3-phosphate acyltransferase (C18:1), EC 2.3.1.15
   Glycerol 3-phosphate + cis-octadec-11-enoyl-[acyl-carrier protein] (n-C18:1) -> 1-octadec-11-enoyl-sn-glycerol 3-phosphate + acyl carrier protein  (cytosol)
   Genes: ERR1022354.contigs.RAST.CDS.485 and ERR1022354.contigs.RAST.CDS.3304

74. 1-octadec-7-enoyl-sn-glycerol 3-phosphate O-acyltransferase (n-C18:1), EC 2.3.1.51
   1-octadec-11-enoyl-sn-glycerol 3-phosphate + cis-octadec-11-enoyl-[acyl-carrier protein] (n-C18:1) -> acyl carrier protein + 1,2-dioctadec-11-enoyl-sn-glycerol 3-phosphate  (cytosol)
   Genes: ERR1022354.contigs.RAST.CDS.1129 or ERR1022354.contigs.RAST.CDS.1258

75. CDP-diacylglycerol synthetase (n-C18:1), EC 2.7.7.41
   CTP + H+ + 1,2-dioctadec-11-enoyl-sn-glycerol 3-phosphate -> CDP-1,2-dioctadec-11-enoylglycerol + Diphosphate  (cytosol)
   Genes: ERR1022354.contigs.RAST.CDS.2325

76. Phosphatidylglycerol synthase (n-C18:1), EC 2.7.8.5
   CDP-1,2-dioctadec-11-enoylglycerol + Glycerol 3-phosphate -> CMP + H+ + Phosphatidylglycerophosphate (dioctadec-11-enoyl, n-C18:1)  (cytosol)
   Genes: ERR1022354.contigs.RAST.CDS.367 or ERR1022354.contigs.RAST.CDS.3122 or ERR1022354.contigs.RAST.CDS.197

77. phosphatidylglycerol phosphate phosphatase (n-C18:1), EC 3.1.3.27
   H2O + Phosphatidylglycerophosphate (dioctadec-11-enoyl, n-C18:1) -> Phosphatidylglycerol (dioctadec-11-enoyl, n-C18:1) + phosphate  (cytosol)
   Genes: ERR1022354.contigs.RAST.CDS.2177

78. Phosphatidylserine syntase (n-C18:1), EC 2.7.8.8
   CDP-1,2-dioctadec-11-enoylglycerol + L-serine -> CMP + H+ + phosphatidylserine (dioctadec-11-enoyl, n-C18:1)  (cytosol)
   Genes: ERR1022354.contigs.RAST.CDS.2640

79. Phosphatidylserine decarboxylase (n-C18:1), EC 4.1.1.65
   H+ + phosphatidylserine (dioctadec-11-enoyl, n-C18:1) -> CO2 + phosphatidylethanolamine (dioctadec-11-enoyl, n-C18:1)  (cytosol)
   Genes: ERR1022354.contigs.RAST.CDS.2639

80. Lysophospholipase L1 (2-acylglycerophosphotidate, n-C18:1), EC 3.1.1.5
   1-octadec-11-enoyl-sn-glycerol 3-phosphate + H2O -> Glycerol 3-phosphate + H+ + octadecenoate (n-C18:1)  (cytosol)
   Genes: ERR1022354.contigs.RAST.CDS.605

81. anteisopentadecanoyl-glycerol-3-phosphate O-acyltransferase, EC 2.3.1.15
   fa4coa,Anteiso-C15:0 CoA Anteisopentadecanoyl-CoA + Glycerol 3-phosphate + H+ -> 1-anteisopentadecanoyl-sn-glycerol 3-phosphate (12-methyl-tetradecanoyl, anteiso-C15) + CoA  (cytosol)
   Genes: ERR1022354.contigs.RAST.CDS.3304 and ERR1022354.contigs.RAST.CDS.485

82. anteisopentadecanoyl-1-acylglycerol-3-phosphate O-acyltransferase, EC 2.3.1.51
   1-anteisopentadecanoyl-sn-glycerol 3-phosphate (12-methyl-tetradecanoyl, anteiso-C15) + fa4coa,Anteiso-C15:0 CoA Anteisopentadecanoyl-CoA -> CoA + H+ + 1,2-dianteisopentadecanoyl-sn-glycerol 3-phosphate (12-methyl-tetradecanoyl, anteiso-C15)  (cytosol)
   Genes: ERR1022354.contigs.RAST.CDS.1129 or ERR1022354.contigs.RAST.CDS.1258

83. anteisopentadecanoyl-phosphatidate cytidylyltransferase, EC 2.7.7.41
   CTP + H+ + 1,2-dianteisopentadecanoyl-sn-glycerol 3-phosphate (12-methyl-tetradecanoyl, anteiso-C15) -> CDP-1,2-dianteisopentadecanoylglycerol (12-methyl-tetradecanoyl, anteiso-C15) + Diphosphate  (cytosol)
   Genes: ERR1022354.contigs.RAST.CDS.2325

84. anteisopentadecanoyl-CDPdiacylglycerolsn-glycerol-3-phosphate 3-phosphatidyltransferase, EC 2.7.8.5
   CDP-1,2-dianteisopentadecanoylglycerol (12-methyl-tetradecanoyl, anteiso-C15) + Glycerol 3-phosphate -> CMP + H+ + Phosphatidylglycerophosphate (12-methyl-tetradecanoyl, anteiso-C15)  (cytosol)
   Genes: ERR1022354.contigs.RAST.CDS.197 or ERR1022354.contigs.RAST.CDS.367 or ERR1022354.contigs.RAST.CDS.3122

85. anteisopentadecanoyl-Phosphatidylglycerophosphate phosphohydrolase, EC 3.1.3.27
   H2O + Phosphatidylglycerophosphate (12-methyl-tetradecanoyl, anteiso-C15) -> Phosphatidylglycerol (12-methyl-tetradecanoyl, anteiso-C15) + phosphate  (cytosol)
   Genes: ERR1022354.contigs.RAST.CDS.2177

86. anteisopentadecanoyl-CDPdiacylglycerol-serine O-phosphatidyltransferase, EC 2.7.8.8
   CDP-1,2-dianteisopentadecanoylglycerol (12-methyl-tetradecanoyl, anteiso-C15) + L-serine -> CMP + H+ + Phosphatidylserine (12-methyl-tetradecanoyl, anteiso-C15)  (cytosol)
   Genes: ERR1022354.contigs.RAST.CDS.2640

87. anteisopentadecanoyl-phosphatidylserine decarboxylase, EC 4.1.1.65
   H+ + Phosphatidylserine (12-methyl-tetradecanoyl, anteiso-C15) -> CO2 + Phosphatidylethanolamine (12-methyl-tetradecanoyl, anteiso-C15)  (cytosol)
   Genes: ERR1022354.contigs.RAST.CDS.2639

88. anteisoheptadecanoyl-glycerol-3-phosphate O-acyltransferase, EC 2.3.1.15
   fa12coa,Anteiso-C17:0 CoA Anteisoheptadecanoyl-CoA + Glycerol 3-phosphate -> 1-anteisoheptadecanoyl-sn-glycerol 3-phosphate (14-methyl-hexadecanoyl, anteiso-C17) + CoA  (cytosol)
   Genes: ERR1022354.contigs.RAST.CDS.485 and ERR1022354.contigs.RAST.CDS.3304

89. anteisoheptadecanoyl-1-acylglycerol-3-phosphate O-acyltransferase, EC 2.3.1.51
   1-anteisoheptadecanoyl-sn-glycerol 3-phosphate (14-methyl-hexadecanoyl, anteiso-C17) + fa12coa,Anteiso-C17:0 CoA Anteisoheptadecanoyl-CoA -> CoA + 1,2-dianteisoheptadecanoyl-sn-glycerol 3-phosphate (14-methyl-hexadecanoyl, anteiso-C17)  (cytosol)
   Genes: ERR1022354.contigs.RAST.CDS.1258 or ERR1022354.contigs.RAST.CDS.1129

Subsystem: Glycerophospholipid metabolism